EMBL GEMs Colwellia piezophila ATCC BAA 637: Folate Metabolism
Organism: Colwellia piezophila ATCC BAA 637
12 reactions and 13 genes.
The model file names no subsystems; reactions are grouped by the subsystem or pathway that their identifiers have in BiGG, VMH, KEGG or MetaCyc, so a group may be only a fragment of its pathway.

reaction | equation | compartment | EC | gene rule | PMID
Alkaline phosphatase  Dihydroneopterin | 2-Amino-4-hydroxy-6-(erythro-1,2,3-trihydroxypropyl)dihydropteridine triphosphate + 3 H2O → Dihydroneopterin + 2 H+ + 3 Phosphate | cytosol | 3.1.3.1 | WP_019027510.1 or WP_019027583.1 | -
Dihydrofolate reductase | 7,8-Dihydrofolate + Nicotinamide adenine dinucleotide phosphate ⇌ Nicotinamide adenine dinucleotide phosphate - reduced + Folate | cytosol | - | WP_019027240.1 | -
Glycolaldehyde dehydrogenase | Glycolaldehyde + H2O + Nicotinamide adenine dinucleotide → Glycolate + 2 H+ + Nicotinamide adenine dinucleotide - reduced | cytosol | 1.2.1.21 | - | -
2-amino-4-hydroxy-6-hydroxymethyldihydropteridine diphosphokinase | ATP + 2 Amino 4 hydroxy 6 hydroxymethyl 7 8 dihydropteridine → AMP + H+ + 2 Amino 4 hydroxy 6 hydroxymethyl 7 8 dihydropteridine diphosphate | cytosol | - | WP_019027083.1 or WP_019028171.1 | -
Dihydropteroate synthase | 4-Aminobenzoate + 2 Amino 4 hydroxy 6 hydroxymethyl 7 8 dihydropteridine diphosphate → Dihydropteroate + Diphosphate | cytosol | 2.5.1.15 | - | -
Aminomethyltransferase | 5-Formyltetrahydrofolate + H+ → H2O + 5,10-Methenyltetrahydrofolate | cytosol | 2.1.2.10 | WP_019025838.1 | -
Methenyltetrahydrofolate cyclohydrolase | H2O + 5,10-Methenyltetrahydrofolate ⇌ 10-Formyltetrahydrofolate + H+ | cytosol | 3.5.4.9 | WP_019025748.1 | -
Formyltetrahydrofolate deformylase | 10-Formyltetrahydrofolate + H2O → Formate + H+ + 5,6,7,8-Tetrahydrofolate | cytosol | 3.5.1.10 | WP_019027099.1 | -
Glycine Cleavage System | Glycine + Nicotinamide adenine dinucleotide + 5,6,7,8-Tetrahydrofolate → CO2 + 5,10-Methylenetetrahydrofolate + Nicotinamide adenine dinucleotide - reduced + Ammonium | cytosol | 2.1.2.10 | WP_019026780.1 and WP_019026781.1 and WP_019026782.1 and WP_019029780.1 | -
Methylenetetrahydrofolate dehydrogenase (NADP) | 5,10-Methylenetetrahydrofolate + Nicotinamide adenine dinucleotide phosphate ⇌ 5,10-Methenyltetrahydrofolate + Nicotinamide adenine dinucleotide phosphate - reduced | cytosol | 1.5.1.5 | WP_019025748.1 | -
Tetrahydrofolate aminomethyltransferase | H2O + 5,10-Methenyltetrahydrofolate → 5-Formyltetrahydrofolate + H+ | cytosol | 2.1.2.10 | WP_019026605.1 | -
5,10-methylenetetrahydrofolate reductase (NADH) | H+ + 5,10-Methylenetetrahydrofolate + Nicotinamide adenine dinucleotide - reduced → 5-Methyltetrahydrofolate + Nicotinamide adenine dinucleotide | cytosol | 1.5.1.20 | - | -